Organism: Glycine max
Source: MapMan bin assignment (PLAZA 5.0)

Component (1):
LOC100815919

Component (2):
- Glyma.02G292202
- LOC100794332 (DNA mismatch repair protein MSH5)

MapMan bin: Cell cycle organisation > mitosis and meiosis > meiotic recombination > meiotic crossover > class I interference-sensitive crossover pathway > MSH4-MSH5 Holliday junction stabilizing heterodimer
Identifier: 13.3.5.5.1.2
Parent bin: Cell cycle organisation > mitosis and meiosis > meiotic recombination > meiotic crossover > class I interference-sensitive crossover pathway
Child terms with annotated genes: Cell cycle organisation > mitosis and meiosis > meiotic recombination > meiotic crossover > class I interference-sensitive crossover pathway > MSH4-MSH5 Holliday junction stabilizing heterodimer > component MSH4 (1); Cell cycle organisation > mitosis and meiosis > meiotic recombination > meiotic crossover > class I interference-sensitive crossover pathway > MSH4-MSH5 Holliday junction stabilizing heterodimer > component MSH5 (2)
